Organism: Paragonimus heterotremus. Proteins placed by automatic annotation (unreviewed entries).

Sub-pathway: pyridoxine 5'-phosphate from D-erythrose 4-phosphate
Step 3 of 5: phosphoserine transaminase (EC 2.6.1.52). Genes: PHET_08050 (A0A8J4T7W4)
  O-phospho-L-serine + 2-oxoglutarate = 3-phosphooxypyruvate + L-glutamate [RHEA:14329]
  4-(phosphooxy)-L-threonine + 2-oxoglutarate = (R)-3-hydroxy-2-oxo-4-phosphooxybutanoate + L-glutamate [RHEA:16573]

Pathway: pyridoxine 5'-phosphate biosynthesis (cofactor biosynthesis) in Paragonimus heterotremus.
